Pentose phosphate pathway in Populus trichocarpa

Class: Carbohydrate degradation. Proteins placed by automatic annotation (unreviewed entries).

Sub-pathway: D-ribose 5-phosphate from D-ribulose 5-phosphate (non-oxidative stage)
Step 1 of 1: ribose-5-phosphate isomerase (EC 5.3.1.6). Genes: A9P9K7, A9PI74, POPTR_001G225700 (B9GEN8), POPTR_013G039400 (B9I5E5), POPTR_011G155500 (A0A2K1YKX2), POPTR_010G115300 (A0A2K1YSI9), POPTR_005G058900v4 (A0A2K2ABX2)
  aldehydo-D-ribose 5-phosphate = D-ribulose 5-phosphate [RHEA:14657]

Sub-pathway: D-glyceraldehyde 3-phosphate and beta-D-fructose 6-phosphate from D-ribose 5-phosphate and D-xylulose 5-phosphate (non-oxidative stage)
Step 2 of 3: transaldolase (EC 2.2.1.2). Genes: POPTR_003G163402v4 (B9GZ15), POPTR_001G068200 (A0A2K2BTJ1)
  D-sedoheptulose 7-phosphate + D-glyceraldehyde 3-phosphate = D-erythrose 4-phosphate + beta-D-fructose 6-phosphate [RHEA:17053]

Sub-pathway: D-ribulose 5-phosphate from D-glucose 6-phosphate (oxidative stage)
Step 1 of 3: glucose-6-phosphate dehydrogenase (NADP(+)) (EC 1.1.1.49); glucose-6-phosphate dehydrogenase [NAD(P)(+)] (EC 1.1.1.363). Genes: POPTR_001G059900 (B9GMN8), POPTR_003G168000 (B9GZL8), POPTR_014G166800 (B9IAT1), POPTR_017G070200 (B9IJK8), G6PDH2 (Q2L9V7), G6PDH (Q2L9V8), POPTR_013G005200 (A0A2K1XYV6), POPTR_001G337400 (A0A2K2C7T2)
  D-glucose 6-phosphate + NADP(+) = 6-phospho-D-glucono-1,5-lactone + NADPH + H(+) [RHEA:15841]
Step 2 of 3: 6-phosphogluconolactonase (EC 3.1.1.31). Genes: A9PA91, A9PFS5, POPTR_008G097200 (B9HIF8), POPTR_010G157200 (B9HXI3), POPTR_012G024400 (B9I241), POPTR_015G007200 (A0A3N7G2A2)
  6-phospho-D-glucono-1,5-lactone + H2O = 6-phospho-D-gluconate + H(+) [RHEA:12556]
Step 3 of 3: phosphogluconate dehydrogenase (NADP(+)-dependent, decarboxylating) (EC 1.1.1.44). Genes: POPTR_001G095800 (B9GL99), POPTR_003G135600 (B9GX55), POPTR_017G106900 (B9N1W3), POPTR_008G113700 (A0A2K1ZFK2)
  6-phospho-D-gluconate + NADP(+) = D-ribulose 5-phosphate + CO2 + NADPH [RHEA:10116]

Not placed at a step:
Other members. Genes: A9P8N7, POPTR_006G039800 (B9H933), POPTR_001G120400 (B9N3Q0), POPTR_015G007300 (A0A2K1XG27), POPTR_015G008400 (A0A2K1XG47), POPTR_010G134900 (A0A2K1YTJ3), POPTR_008G127600 (A0A2K1ZG89), POPTR_006G039700 (A0A2K1ZWF0), POPTR_004G108901 (A0A3N7EZE5), POPTR_012G016100v4 (A0A3N7FUE8)
